A KEGG organism pathway
Organism: Leptospirillum ferrooxidans (Prokaryotes > Bacteria > Nitrospirota > Leptospirillum)
Projected from a reference pathway through KEGG orthologs, so not all of it need apply to this organism.

Reaction sequence 1
1. D-Fructose 6-phosphate => D-Glucosamine 6-phosphate. L-Glutamine + D-Fructose 6-phosphate <=> L-Glutamate + D-Glucosamine 6-phosphate (R00768, EC 2.6.1.16). Catalysed by glutamine---fructose-6-phosphate transaminase (isomerizing): LFE_2225.
2. D-Glucosamine 6-phosphate <=> alpha-D-Glucosamine 1-phosphate. alpha-D-Glucosamine 1-phosphate <=> D-Glucosamine 6-phosphate (R02060, EC 5.4.2.10). Catalysed by phosphoglucosamine mutase: LFE_0511.
3. alpha-D-Glucosamine 1-phosphate => N-Acetyl-alpha-D-glucosamine 1-phosphate. Acetyl-CoA + alpha-D-Glucosamine 1-phosphate <=> CoA + N-Acetyl-alpha-D-glucosamine 1-phosphate (R05332, EC 2.3.1.157). Catalysed by bifunctional UDP-N-acetylglucosamine pyrophosphorylase / glucosamine-1-phosphate N-acetyltransferase: LFE_1888.
4. N-Acetyl-alpha-D-glucosamine 1-phosphate => UDP-N-acetyl-alpha-D-glucosamine. UTP + N-Acetyl-alpha-D-glucosamine 1-phosphate <=> Diphosphate + UDP-N-acetyl-alpha-D-glucosamine (R00416, EC 2.7.7.23). Catalysed by bifunctional UDP-N-acetylglucosamine pyrophosphorylase / glucosamine-1-phosphate N-acetyltransferase: LFE_1888.
5. UDP-N-acetyl-alpha-D-glucosamine => UDP-N-acetyl-3-(1-carboxyvinyl)-D-glucosamine. Phosphoenolpyruvate + UDP-N-acetyl-alpha-D-glucosamine <=> UDP-N-acetyl-3-(1-carboxyvinyl)-D-glucosamine + Orthophosphate (R00660, EC 2.5.1.7). Catalysed by UDP-N-acetylglucosamine 1-carboxyvinyltransferase: LFE_2031.
6. UDP-N-acetyl-3-(1-carboxyvinyl)-D-glucosamine => UDP-N-acetylmuramate. UDP-N-acetylmuramate + NAD+ <=> UDP-N-acetyl-3-(1-carboxyvinyl)-D-glucosamine + NADH + H+ (R03191, EC 1.3.1.98). Catalysed by UDP-N-acetylmuramate dehydrogenase: LFE_1785. Alternatively: UDP-N-acetylmuramate + NADP+ <=> UDP-N-acetyl-3-(1-carboxyvinyl)-D-glucosamine + NADPH + H+ (R03192, EC 1.3.1.98). Catalysed by UDP-N-acetylmuramate dehydrogenase: LFE_1785.

Reaction sequence 2
1. alpha-D-Glucose => alpha-D-Glucose 6-phosphate. ATP + alpha-D-Glucose <=> ADP + alpha-D-Glucose 6-phosphate (R01786, EC 2.7.1.2). Catalysed by glucokinase: LFE_0834.
2. alpha-D-Glucose 6-phosphate <=> D-Glucose 1-phosphate. D-Glucose 1-phosphate <=> alpha-D-Glucose 6-phosphate (R00959, EC 5.4.2.2). Catalysed by phosphoglucomutase: LFE_1817; phosphomannomutase / phosphoglucomutase: LFE_1649.
3. D-Glucose 1-phosphate <=> UDP-glucose. UTP + D-Glucose 1-phosphate <=> Diphosphate + UDP-glucose (R00289, EC 2.7.7.9). Catalysed by UTP--glucose-1-phosphate uridylyltransferase: galU (LFE_0193).

Reaction sequence 3
1. D-Fructose 6-phosphate <=> D-Mannose 6-phosphate. D-Mannose 6-phosphate <=> D-Fructose 6-phosphate (R00772, EC 5.3.1.8). Catalysed by mannose-1-phosphate guanylyltransferase / mannose-6-phosphate isomerase: LFE_1648.
2. D-Mannose 6-phosphate <=> D-Mannose 1-phosphate (R01818, EC 5.4.2.8). Catalysed by phosphomannomutase / phosphoglucomutase: LFE_1649.
3. D-Mannose 1-phosphate <=> GDP-mannose. GTP + D-Mannose 1-phosphate <=> Diphosphate + GDP-mannose (R00885, EC 2.7.7.13). Catalysed by mannose-1-phosphate guanylyltransferase: LFE_2351; mannose-1-phosphate guanylyltransferase / mannose-6-phosphate isomerase: LFE_1648.

Reaction sequence 4
1. UDP-glucose <=> UDP-alpha-D-galactose (R00291, EC 5.1.3.2). Catalysed by UDP-glucose 4-epimerase: epsS (LFE_0945), LFE_1704.
2. UDP-alpha-D-galactose <=> UDP-alpha-D-galactofuranose (R00505, EC 5.4.99.9). Catalysed by UDP-galactopyranose mutase: LFE_2244.

Reaction sequence 5 (genes listed for only part of it)
1. UDP-glucose => UDP-glucuronate. UDP-glucose + H2O + 2 NAD+ <=> UDP-glucuronate + 2 NADH + 2 H+ (R00286, EC 1.1.1.22). Catalysed by UDPglucose 6-dehydrogenase: LFE_1041.
2. UDP-glucuronate => UDP-D-xylose. UDP-glucuronate <=> UDP-D-xylose + CO2 (R01384, EC 4.1.1.35). Catalysed by UDP-glucuronate decarboxylase: LFE_1043.
3. UDP-D-xylose <=> UDP-L-arabinose. Reaction R01473. No gene is listed for this step.

Reaction sequence 6 (genes listed for only part of it)
1. 1,6-Anhydro-N-acetyl-beta-muramate => N-Acetylmuramic acid 6-phosphate. ATP + 1,6-Anhydro-N-acetyl-beta-muramate + H2O <=> ADP + N-Acetylmuramic acid 6-phosphate (R12755, EC 2.7.1.170). Catalysed by anhydro-N-acetylmuramic acid kinase: LFE_2350.
2. N-Acetylmuramic acid 6-phosphate => N-Acetylmuramate. Reaction R11785. No gene is listed for this step.
3. N-Acetylmuramate => N-Acetylmuramic acid alpha-1-phosphate. N-Acetylmuramate + ATP <=> N-Acetylmuramic acid alpha-1-phosphate + ADP (R11024, EC 2.7.1.221). Catalysed by N-acetylmuramate 1-kinase: LFE_2352.
4. N-Acetylmuramic acid alpha-1-phosphate => UDP-N-acetylmuramate. Reaction R11025. No gene is listed for this step.

Further reactions
* alpha-D-Galactose 1-phosphate <=> UDP-alpha-D-galactose. UDP-glucose + alpha-D-Galactose 1-phosphate <=> D-Glucose 1-phosphate + UDP-alpha-D-galactose (R00955, EC 2.7.7.12). Catalysed by UDPglucose--hexose-1-phosphate uridylyltransferase: LFE_2206.
* UDP-N-acetyl-alpha-D-glucosamine <=> UDP-N-acetyl-D-galactosamine (R00418, EC 5.1.3.7). Catalysed by UDP-N-acetylglucosamine/UDP-N-acetyl-alpha-D-glucosaminouronate 4-epimerase: LFE_2227.
* N-Acetyl-D-glucosamine => N-Acetyl-alpha-D-glucosamine 1-phosphate. N-Acetyl-D-glucosamine + ATP <=> N-Acetyl-alpha-D-glucosamine 1-phosphate + ADP (R08968, EC 2.7.1.162, 2.7.1.-). Catalysed by N-acetylmuramate 1-kinase: LFE_2352.
* Chitobiose => N-Acetyl-D-glucosamine. Chitobiose + H2O <=> 2 N-Acetyl-D-glucosamine (R00022, EC 3.2.1.52). Catalysed by beta-N-acetylhexosaminidase: LFE_2003.
* alpha-D-Glucose 6-phosphate <=> beta-D-Fructose 6-phosphate (R02740, EC 5.3.1.9). Catalysed by glucose-6-phosphate isomerase: LFE_0175.
* alpha-D-Glucose 6-phosphate <=> D-Fructose 6-phosphate (R13199, EC 5.3.1.9). Catalysed by glucose-6-phosphate isomerase: LFE_0175.
* D-Glucose 1-phosphate <=> ADP-glucose. ATP + D-Glucose 1-phosphate <=> Diphosphate + ADP-glucose (R00948, EC 2.7.7.27). Catalysed by glucose-1-phosphate adenylyltransferase: LFE_2203.
* D-Glucose 1-phosphate <=> CDP-glucose. CTP + D-Glucose 1-phosphate <=> Diphosphate + CDP-glucose (R00956, EC 2.7.7.33). Catalysed by glucose-1-phosphate cytidylyltransferase: LFE_1324.
* D-Glucose 1-phosphate => dTDP-glucose. dTTP + D-Glucose 1-phosphate <=> Diphosphate + dTDP-glucose (R02328, EC 2.7.7.24). Catalysed by glucose-1-phosphate thymidylyltransferase: LFE_0803.
* UDP-L-arabinose <=> UDP-L-arabinofuranose (R09009, EC 5.4.99.9). Catalysed by UDP-galactopyranose mutase: LFE_2244.

The pathway described above: Amino sugar and nucleotide sugar metabolism - Leptospirillum ferrooxidans
KEGG pathway lfc00520
Class: Metabolism > Glycan biosynthesis and metabolism

Modules complete in this genome
* UDP-Glc biosynthesis, Glc => UDP-Glc (M00549)
* UDP-GlcNAc biosynthesis, prokaryotes, Fru-6P => UDP-GlcNAc (M00909)
* UDP-MurNAc biosynthesis, Fru-6P => UDP-MurNAc (M00995)
* UDP-Galf biosynthesis, UDP-Glc => UDP-Galf (M01004)
* GDP-Man biosynthesis, Fru-6P => GDP-Man (M01000)
